Terpenoid backbone biosynthesis in Mycobacterium farcinogenes
Subsystem of 1802.11 (emmamglass/ProbioticsAndWomensHealth), a genome-scale metabolic model of Mycobacterium farcinogenes. It holds 14 reactions and 14 genes.
The model file names no subsystems; reactions are grouped by the subsystem or pathway that their identifiers have in BiGG, VMH, KEGG or MetaCyc, so a group may be only a fragment of its pathway.
The model names genes by KEGG entries, such as xcc:XCC0107. These are probably homologs, not this organism's own genes.

- Protein C-terminal S-farnesyl-L-cysteine + S-Adenosyl-L-methionine <-> Protein C-terminal S-farnesyl-L-cysteine methyl ester + S-Adenosyl-homocysteine in the cytosol. Protein-S Isoprenylcysteine O-Methyltransferase (EC 2.1.1.100), encoded by xcc:XCC0107.
- 4--cytidine5-diphospho-2-C-methyl-D-erythritol + ATP <-> 2-phospho-4--cytidine5-diphospho-2-C-methyl-D-erythritol + ADP + H+ in the cytosol. Cdp-Me Kinase (EC 2.7.1.148), encoded by mft:XA26_48560.
- 2-C-methyl-D-erythritol2-4-cyclodiphosphate + CMP -> 2-phospho-4--cytidine5-diphospho-2-C-methyl-D-erythritol in the cytosol. 2-C-methyl-D-erythritol 2,4-cyclodiphosphate synthase (EC 4.6.1.12), encoded by myv:G155_26760.
- 2-C-methyl-D-erythritol4-phosphate + NADP <-> NADPH + H+ + 1-deoxy-D-xylulose5-phosphate in the cytosol. 1-Deoxy-D-xylulose-5-phosphate isomeroreductase (EC 1.1.1.267), encoded by mft:XA26_24980.
- 2 H+ + 2-C-methyl-D-erythritol2-4-cyclodiphosphate + 2 Reducedferredoxin <-> H2O + 1-Hydroxy-2-methyl-2-butenyl 4-diphosphate + 2 Oxidizedferredoxin in the cytosol. (E)-4-hydroxy-3-methylbut-2-en-1-yl-diphosphate:oxidized ferredoxin (EC 1.17.7.1), encoded by myv:G155_12160.
- 1-Hydroxy-2-methyl-2-butenyl 4-diphosphate + NADH + H+ -> H2O + NAD + DMAPP in the cytosol. (E)-4-hydroxy-3-methylbut-2-en-1-yl diphosphate reductase (EC 1.17.1.2), encoded by sth:STH1670 or mtho:MOTHE_c13140 or myv:G155_22680.
- DMAPP + Isopentenyldiphosphate -> PPi + H+ + Geranyldiphosphate in the cytosol. (2E,6E)-farnesyl diphosphate synthetase (EC 2.5.1.1), encoded by mdx:BTO20_36125 or myv:G155_18100.
- Geranyldiphosphate + Isopentenyldiphosphate -> Farnesyldiphosphate + PPi + H+ in the cytosol. (2E,6E)-farnesyl diphosphate synthase (EC 2.5.1.10), encoded by mdx:BTO20_36125 or myv:G155_18100.
- Isopentenyldiphosphate + Farnesyldiphosphate -> Geranylgeranyl diphosphate + PPi + H+ in the cytosol. Trans,Trans-Farnesyl-Diphosphate:Isopentenyl-Diphosphate Farnesyltranstransferase (EC 2.5.1.29), encoded by mdx:BTO20_36125 or myv:G155_18100.
- 4 Isopentenyldiphosphate + Farnesyldiphosphate -> all-trans-Heptaprenyl diphosphate + 4 PPi + 4 H+ in the cytosol. Heppp Synthase (EC 2.5.1.30), encoded by myv:G155_25210.
- Isopentenyldiphosphate + Geranyldiphosphate -> PPi + H+ + (2Z,6E)-Farnesyl diphosphate in the cytosol. Z-farnesyl diphosphate synthase (EC 2.5.1.68), encoded by myv:G155_22890.
- 7 Isopentenyldiphosphate + (2Z,6E)-Farnesyl diphosphate -> (2Z,6Z,10Z,14Z,18Z,22Z,26Z,30Z,34E)-Decaprenyl diphosphate + 7 PPi + 7 H+ in the cytosol. (2Z,6E)-farnesyl-diphosphate:isopentenyl-diphosphate farnesylcistransferase (adding 7 isopentenyl units) (EC 2.5.1.86), encoded by mft:XA26_39030.
- Isopentenyldiphosphate <-> DMAPP in the cytosol. Isopentenylpyrophosphate Isomerase (EC 5.3.3.2), encoded by dsx:GD604_09880.
- NADPH + H+ + 1-Hydroxy-2-methyl-2-butenyl 4-diphosphate -> H2O + NADP + Isopentenyldiphosphate in the cytosol. (E)-4-hydroxy-3-methylbut-2-en-1-yl diphosphate reductase (EC 1.17.1.2), encoded by sth:STH1670 or mtho:MOTHE_c13140 or myv:G155_22680.

Genes: mft:XA26_39030, mdx:BTO20_36125, myv:G155_18100, xcc:XCC0107, myv:G155_22890, dsx:GD604_09880, sth:STH1670, mtho:MOTHE_c13140, myv:G155_22680, myv:G155_25210, mft:XA26_48560, myv:G155_26760, mft:XA26_24980, myv:G155_12160